# RNA biosynthesis > transcriptional regulation > transcriptional repression > PPD-KIX repressor complex > component KIX

Organism: Tarenaya hassleriana
Source: MapMan bin assignment (PLAZA 5.0)

Genes assigned to this bin (3):
- THA.LOC104803655
- THA.LOC104808974
- THA.LOC104815272

Identifier: 15.5.51.7.2
Parent bin: RNA biosynthesis > transcriptional regulation > transcriptional repression > PPD-KIX repressor complex
